Momilactone biosynthesis

Organism: Brassica rapa
Source: Plant Reactome R-BRA-1119308; GO: diterpene phytoalexin biosynthetic process (GO:0051502)

Inferred computationally, by protein orthology, from the curated rice pathway; names of forms and residue numbers follow that pathway's proteins.

Parent pathway: Secondary metabolism

Steps in order:

Reaction 1: geranylgeranyl diphosphate->syn-copalyl diphosphate
Equation: geranylgeranyl diphosphate => syn-copalyl diphosphate
Location: plastid stroma
Catalyst: Homologues of ent-kaurene synthase (LOC_OS04G09900.1)
Where:
  geranylgeranyl diphosphate = 2-trans,6-trans,10-trans-geranylgeranyl diphosphate
  syn-copalyl diphosphate = 5alpha,9beta,10alpha-labda-8(20),13-dien-15-yl diphosphate
  Homologues of ent-kaurene synthase (LOC_OS04G09900.1) = any of A09p002220.1_BraROA, A03p032410.1_BraROA
Followed by: step 2

Reaction 2: syn-copalyl diphosphate->9beta-pimara-7,15-diene
Equation: syn-copalyl diphosphate => 9beta-pimara-7,15-diene
Location: plastid stroma
Catalyst: A07p051560.1_BraROA

Members (3): A03p032410.1_BraROA, A07p051560.1_BraROA, A09p002220.1_BraROA